EMBL GEMs Aggregatibacter actinomycetemcomitans 624: Anaplerotic Reactions
Organism: Aggregatibacter actinomycetemcomitans 624
4 reactions and 5 genes.
The model file names no subsystems; reactions are grouped by the subsystem or pathway that their identifiers have in BiGG, VMH, KEGG or MetaCyc, so a group may be only a fragment of its pathway.

1. Malic enzyme (NADP) (ME2), EC 1.1.1.40
   L-Malate + NADP+ -> CO2 + NADPH + Pyruvate  (cytosol)
   Genes: WP_005543734.1

2. Inorganic diphosphatase (PPA), EC 3.6.1.1
   H2O + Diphosphate -> H+ + 2 Phosphate  (cytosol)
   Genes: WP_005538517.1 or WP_005541983.1 or WP_005544515.1

3. Inorganic triphosphatase (PPA2), EC 3.6.1.25
   H2O + Inorganic triphosphate -> H+ + Phosphate + Diphosphate  (cytosol)
   Genes: WP_005541983.1 or WP_005544515.1

4. Phosphoenolpyruvate carboxykinase (PPCK), EC 4.1.1.49
   ATP + Oxaloacetate -> ADP + CO2 + Phosphoenolpyruvate  (cytosol)
   Genes: WP_005549983.1